exocrine pancreatic insufficiency
Mus musculus, Rat Genome Database disease ontology annotations

A pancreas disease that is characterized by the inability of the exocrine pancreas to produce and secrete an adequate amount of digestive enzymes into the small intestine.

Identifier: DOID:13316
Synonyms: EPI; exocrine pancreatic insufficiencies; pancreatic insufficiencies; pancreatic insufficiency
Parent terms: is a pancreas disease
Child terms with annotated genes: Shwachman-Diamond syndrome (7); Johanson-Blizzard syndrome (1); Combined Exocrine Pancreatic Insufficiency (1); Exocrine Pancreatic Insufficiency, Dyserythropoietic Anemia, and Calvarial Hyperostosis (1); Shwachman-Diamond Syndrome 2 (1)
Evidence codes: ISO sequence orthology

Genes annotated directly (17):
- Ep300 (E1A binding protein p300): ISO from ClinVar PMID:25741868
- Slc12a2 (solute carrier family 12, member 2): ISO from ClinVar
- Cela3b (chymotrypsin-like elastase family, member 3B): ISO from CTD PMID:14687815
- Neurog3 (neurogenin 3): ISO from ClinVar PMID:25741868
- Slc9a3 (solute carrier family 9 (sodium/hydrogen exchanger), member 3): ISO PMID:29635781
- Bptf (bromodomain PHD finger transcription factor): ISO from ClinVar PMID:28942966
- Cdc45 (cell division cycle 45): ISO from ClinVar PMID:28492532
- Mtor (mechanistic target of rapamycin kinase): ISO from CTD PMID:29384525
- Sbds (SBDS ribosome maturation factor): ISO from ClinVar PMID:12496757
- Lrba (LPS-responsive beige-like anchor): ISO from ClinVar PMID:25741868
- Ctla4 (cytotoxic T-lymphocyte-associated protein 4): ISO from ClinVar PMID:27908448
- Aire (autoimmune regulator): ISO from ClinVar PMID:25741868
- Slc6a14 (solute carrier family 6 (neurotransmitter transporter), member 14): ISO PMID:28756021
- Cftr (CF transmembrane conductance regulator): ISO from ClinVar PMID:10077727; ISO PMID:28756021; ISO PMID:29635781; 1 more | onset, ISO PMID:8535440
- Tmem70 (transmembrane protein 70): ISO from ClinVar PMID:25741868
- Sis (sucrase isomaltase): ISO PMID:3114740
- Efl1 (elongation factor like GTPase 1): ISO from ClinVar PMID:25741868

Further genes annotated to more specific terms (7):
- Cox4i2 (cytochrome c oxidase subunit 4I2)
- Dnajc21 (DnaJ heat shock protein family (Hsp40) member C21)
- Serpini2 (serine (or cysteine) peptidase inhibitor, clade I, member 2)
- Srp19 (signal recognition particle 19)
- Srp54a (signal recognition particle 54A)
- Ubr1 (ubiquitin protein ligase E3 component n-recognin 1)
- Wac (WW domain containing adaptor with coiled-coil)
